L-leucine biosynthesis in Paenirhodobacter ferrireducens

Class: Amino-acid biosynthesis. Proteins placed by automatic annotation (unreviewed entries).

Sub-pathway: L-leucine from 3-methyl-2-oxobutanoate
Step 1 of 4: 2-isopropylmalate synthase (EC 2.3.3.13). Genes: leuA (EOW65_15000, A0A443LAG3)
  3-methyl-2-oxobutanoate + acetyl-CoA + H2O = (2S)-2-isopropylmalate + CoA + H(+) [RHEA:21524]
Step 2 of 4: 3-isopropylmalate dehydratase (EC 4.2.1.33). Genes: leuC (EOW65_11520, A0A443LDH2), leuD (EOW65_11510, A0A443LDI5)
  (2R,3S)-3-isopropylmalate = (2S)-2-isopropylmalate [RHEA:32287]
Step 3 of 4: 3-isopropylmalate dehydrogenase (EC 1.1.1.85). Genes: leuB (EOW65_11495, A0A443LDN5)
  (2R,3S)-3-isopropylmalate + NAD(+) = 4-methyl-2-oxopentanoate + CO2 + NADH [RHEA:32271]
Step 4 of 4: branched-chain-amino-acid transaminase (EC 2.6.1.42). Genes: ilvE (EOW65_14035, A0A443LAP9)
  L-valine + 2-oxoglutarate = 3-methyl-2-oxobutanoate + L-glutamate [RHEA:24813]
  L-isoleucine + 2-oxoglutarate = (S)-3-methyl-2-oxopentanoate + L-glutamate [RHEA:24801]
  L-leucine + 2-oxoglutarate = 4-methyl-2-oxopentanoate + L-glutamate [RHEA:18321]
